MapMan bin: Cell cycle organisation > DNA replication > elongation > DNA-tracking platform > PCNA sliding clamp loader complex
Species: Setaria italica
Database: MapMan bin assignment (PLAZA 5.0)
Identifier: 13.2.3.4.2
Parent bin: Cell cycle organisation > DNA replication > elongation > DNA-tracking platform
Child terms with annotated genes: Cell cycle organisation > DNA replication > elongation > DNA-tracking platform > PCNA sliding clamp loader complex > component RFC1 (1); Cell cycle organisation > DNA replication > elongation > DNA-tracking platform > PCNA sliding clamp loader complex > component RFC2 (1); Cell cycle organisation > DNA replication > elongation > DNA-tracking platform > PCNA sliding clamp loader complex > component RFC3 (1); Cell cycle organisation > DNA replication > elongation > DNA-tracking platform > PCNA sliding clamp loader complex > component RFC4 (1); Cell cycle organisation > DNA replication > elongation > DNA-tracking platform > PCNA sliding clamp loader complex > component RFC5 (1)

Cell cycle organisation > DNA replication > elongation > DNA-tracking platform > PCNA sliding clamp loader complex > component RFC1 (1):
Seita.8G157900

Cell cycle organisation > DNA replication > elongation > DNA-tracking platform > PCNA sliding clamp loader complex > component RFC2 (1):
- Seita.7G203200

Cell cycle organisation > DNA replication > elongation > DNA-tracking platform > PCNA sliding clamp loader complex > component RFC3 (1):
- Seita.9G060700

Cell cycle organisation > DNA replication > elongation > DNA-tracking platform > PCNA sliding clamp loader complex > component RFC4 (1):
- Seita.7G284400

Cell cycle organisation > DNA replication > elongation > DNA-tracking platform > PCNA sliding clamp loader complex > component RFC5 (1):
- Seita.1G337200
